CTP biosynthesis via de novo pathway in Allopontixanthobacter confluentis

Class: Pyrimidine metabolism. Proteins placed by automatic annotation (unreviewed entries).

Sub-pathway: UDP from UMP (UMPK route)
Step 1 of 1: UMP kinase (EC 2.7.4.22). Genes: pyrH (GRI44_03475, A0A6L7GGM7)
  UMP + ATP = UDP + ADP [RHEA:24400]

Sub-pathway: CTP from UDP
Step 2 of 2: CTP synthase (glutamine hydrolyzing) (EC 6.3.4.2). Genes: pyrG (GRI44_05445, A0A6L7GHM2)
  UTP + L-glutamine + ATP + H2O = CTP + L-glutamate + ADP + phosphate + 2 H(+) [RHEA:26426]
  L-glutamine + H2O = L-glutamate + NH4(+) [RHEA:15889]
  UTP + NH4(+) + ATP = CTP + ADP + phosphate + 2 H(+) [RHEA:16597]
